EMBL GEMs Enterovibrio calviensis DSM 14347: Pentose phosphate pathway
Organism: Enterovibrio calviensis DSM 14347
13 reactions and 16 genes.
The model file names no subsystems; reactions are grouped by the subsystem or pathway that their identifiers have in BiGG, VMH, KEGG or MetaCyc, so a group may be only a fragment of its pathway.

reaction | equation | compartment | EC | gene rule | PMID
Beta-D-Glucose-6-phosphate NADP+ 1-oxoreductase | Nicotinamide adenine dinucleotide phosphate + Beta D glucose 6 phosphate -> 6-phospho-D-glucono-1,5-lactone + H+ + Nicotinamide adenine dinucleotide phosphate - reduced | cytosol | 1.1.1.49 | WP_028021705.1 | -
Glucose 6-phosphate dehydrogenase | D-Glucose 6-phosphate + Nicotinamide adenine dinucleotide phosphate <-> 6-phospho-D-glucono-1,5-lactone + H+ + Nicotinamide adenine dinucleotide phosphate - reduced | cytosol | 1.1.1.49 | WP_028021705.1 | -
6-phosphogluconolactonase | 6-phospho-D-glucono-1,5-lactone + H2O -> 6-Phospho-D-gluconate + H+ | cytosol | 3.1.1.31 | WP_028021706.1 | -
6-phosphogluconate dehydratase | 6-Phospho-D-gluconate -> 2-Dehydro-3-deoxy-D-gluconate 6-phosphate + H2O | cytosol | 4.2.1.12 | WP_028023774.1 | -
2-dehydro-3-deoxy-phosphogluconate aldolase | 2-Dehydro-3-deoxy-D-gluconate 6-phosphate -> Glyceraldehyde 3-phosphate + Pyruvate | cytosol | 4.1.2.55 | WP_028023238.1 or WP_028023777.1 or WP_081796154.1 | -
Transaldolase | Glyceraldehyde 3-phosphate + Sedoheptulose 7-phosphate <-> D-Erythrose 4-phosphate + D-Fructose 6-phosphate | cytosol | 2.2.1.2 | WP_028025953.1 | -
Sedoheptulose 1,7-bisphosphate D-glyceraldehyde-3-phosphate-lyase | Sedoheptulose 1,7-bisphosphate <-> Dihydroxyacetone phosphate + D-Erythrose 4-phosphate | cytosol | 4.1.2.13 | WP_016960320.1 or WP_028025231.1 | -
Transketolase | D-Erythrose 4-phosphate + D-Xylulose 5-phosphate <-> D-Fructose 6-phosphate + Glyceraldehyde 3-phosphate | cytosol | 2.2.1.1 | WP_028023007.1 or (WP_028023196.1 and WP_028023197.1) | -
Transketolase | Alpha-D-Ribose 5-phosphate + D-Xylulose 5-phosphate <-> Glyceraldehyde 3-phosphate + Sedoheptulose 7-phosphate | cytosol | 2.2.1.1 | WP_028023007.1 or (WP_028023196.1 and WP_028023197.1) | -
Phosphofructokinase (s7p) | ATP + Sedoheptulose 7-phosphate -> ADP + H+ + Sedoheptulose 1,7-bisphosphate | cytosol | 2.7.1.11 | WP_028025858.1 | -
Phosphogluconate dehydrogenase | 6-Phospho-D-gluconate + Nicotinamide adenine dinucleotide phosphate -> CO2 + Nicotinamide adenine dinucleotide phosphate - reduced + D-Ribulose 5-phosphate | cytosol | 1.1.1.44 | WP_028021707.1 | -
Ribulose 5-phosphate 3-epimerase | D-Ribulose 5-phosphate <-> D-Xylulose 5-phosphate | cytosol | 5.1.3.1 | WP_028025907.1 | -
Ribose-5-phosphate isomerase | Alpha-D-Ribose 5-phosphate <-> D-Ribulose 5-phosphate | cytosol | 5.3.1.6 | WP_028022952.1 | -

Genes: WP_028023238.1, WP_028023777.1, WP_081796154.1, WP_028023774.1, WP_016960320.1, WP_028025231.1, WP_028021705.1, WP_028021707.1, WP_028025858.1, WP_028021706.1, WP_028025907.1, WP_028022952.1, WP_028025953.1, WP_028023007.1, WP_028023196.1, WP_028023197.1